Purine catabolism in Anaerotignum lactatifermentans DSM 14214
Subsystem of AGORA2 Anaerotignum lactatifermentans DSM 14214, a genome-scale metabolic model of Anaerotignum lactatifermentans DSM 14214, version 2.01. It holds 10 reactions and 9 genes.

- 5-amino-1-(5-phospho-D-ribosyl)imidazole-4-carboxylate + proton -> 5-amino-1-(5-phospho-D-ribosyl)imidazole + Carbon dioxide in the cytosol. 5aizc decarboxylase (EC 4.1.1.21), encoded by (unknown gene and BUB35_RS11235) or BUB35_RS11235. MetaNetX MNXR81638.
- Adenosine + Water -> Adenine + D-ribose in the cytosol. adenosine hydrolase (EC 3.2.2.8), encoded by BUB35_RS10330 or BUB35_RS10325 or BUB35_RS10750. MetaNetX MNXR68287.
- 2-deoxyadenosine + hydrogenphosphate <-> 2-Deoxy-D-ribose 1-phosphate + Adenine in the cytosol. Purine-Nucleoside Phosphorylase (Deoxyadenosine) (EC 2.4.2.1), encoded by BUB35_RS15920. Rhea 27745; KEGG R02557; MetaNetX MNXR103344.
- Deoxyguanosine + hydrogenphosphate <-> 2-Deoxy-D-ribose 1-phosphate + Guanine in the cytosol. Purine-Nucleoside Phosphorylase (Deoxyguanosine) (EC 2.4.2.1, 2.4.2.4), encoded by BUB35_RS15920. Rhea 27741; KEGG R01969; MetaNetX MNXR103346.
- Deoxyinosine + hydrogenphosphate <-> 2-Deoxy-D-ribose 1-phosphate + Hypoxanthine in the cytosol. Purine-Nucleoside Phosphorylase (Deoxyinosine) (EC 2.4.2.1, 2.4.2.4), encoded by BUB35_RS15920. Rhea 27753; KEGG R02748; MetaNetX MNXR103348.
- Inosine + hydrogenphosphate <-> Hypoxanthine + alpha-D-Ribose 1-phosphate in the cytosol. Purine-Nucleoside Phosphorylase (Inosine) (EC 2.4.2.1, 2.4.2.15), encoded by BUB35_RS15920. Rhea 27649; KEGG R01863; MetaNetX MNXR103347.
- Guanosine + hydrogenphosphate <-> Guanine + alpha-D-Ribose 1-phosphate in the cytosol. Purine-Nucleoside Phosphorylase (Guanosine) (EC 2.4.2.1, 2.4.2.15), encoded by BUB35_RS15920. Rhea 13236; KEGG R02147; MetaNetX MNXR103345.
- Guanine + Water + proton -> Ammonium + Xanthine in the cytosol. Guanine Deaminase (EC 3.5.4.3), encoded by BUB35_RS00945. Rhea 14668; KEGG R01676; MetaNetX MNXR100464.
- Diphosphate + Xanthosine 5-phosphate <-> 5-Phospho-alpha-D-ribose 1-diphosphate + Xanthine in the cytosol. Xanthine phosphoribosyltransferase, reversible (EC 2.4.2.22, 2.4.2.8), encoded by BUB35_RS00570 or BUB35_RS07380. MetaNetX MNXR70076.
- Water + IMP -> Inosine + hydrogenphosphate in the cytosol. 5-Nucleotidase (IMP) (EC 3.1.3.5, 3.1.3.99), encoded by BUB35_RS13175. Rhea 27721; KEGG R01126; MetaNetX MNXR102030.